One subsystem of EMBL GEMs Rhodonellum psychrophilum GCM71 DSM 17998, a genome-scale metabolic model of Rhodonellum psychrophilum GCM71 DSM 17998: 16 reactions and 9 genes.
The model file names no subsystems; reactions are grouped by the subsystem or pathway that their identifiers have in BiGG, VMH, KEGG or MetaCyc, so a group may be only a fragment of its pathway.

1. Lysine oxygenase, EC 1.13.12.2
   L-Lysine + O2 => CO2 + H+ + H2O + 5-Aminopentanamide  (cytosol)
   Genes: WP_019600046.1

2. APENTAMAH, EC 3.5.1.30
   H2O + 5-Aminopentanamide => 5-Aminopentanoate + Ammonia  (cytosol)
   Genes: WP_019598077.1

3. 5-aminopentanoate:2-oxoglutarate aminotransferase, EC 2.6.1.48
   2-Oxoglutarate + 5-Aminopentanoate <=> L-Glutamate + 5-Oxopentanoate  (cytosol)

4. 2 aminoadipate transaminase, EC 2.6.1.39
   L-Glutamate + 2 Oxoadipate <=> 2-Oxoglutarate + L 2 Aminoadipate  (cytosol)

5. D Lysine2 oxoglutarate aminotransferase
   2-Oxoglutarate + D-Lysine <=> D-Glutamate + 6-Amino-2-oxohexanoate  (cytosol)

6. PPD2CSPp spontaneous cyclization reaction
   6-Amino-2-oxohexanoate <=> H2O + Delta1-Piperideine-2-carboxylate  (cytosol)

7. L PipecolateNADP 2 oxidoreductase, EC 1.5.1.21
   H+ + NADPH + Delta1-Piperideine-2-carboxylate => NADP+ + L-Pipecolate  (cytosol)

8. L Pipecolateoxygen 1 6 oxidoreductase, EC 1.5.3.7
   O2 + L-Pipecolate => H+ + Hydrogen peroxide + 2,3,4,5-Tetrahydropyridine-2-carboxylate  (cytosol)

9. AAPSAS, EC 1.2.1.31, 1.4.1.18
   H+ + H2O + 2,3,4,5-Tetrahydropyridine-2-carboxylate <=> L 2 Aminoadipate 6 semialdehyde  (cytosol)

10. L-aminoadipate-semialdehyde dehydrogenase (NADH), EC 1.2.1.31
   H2O + NAD+ + L 2 Aminoadipate 6 semialdehyde => 2 H+ + NADH + L 2 Aminoadipate  (cytosol)
   Genes: WP_019599788.1

11. Glutarate-semialdehyde:NAD+ oxidoreductase, EC 1.2.1.20
   H2O + NAD+ + 5-Oxopentanoate => 2 H+ + NADH + Glutarate  (cytosol)
   Genes: WP_019598452.1 or WP_019598506.1

12. Glutaryl-CoA synthetase, EC 6.2.1.6
   ATP + CoA + Glutarate => ADP + Phosphate + Glutaryl-CoA  (cytosol)
   Genes: WP_019599817.1

13. Glutaryl-CoA dehydrogenase (citosol), EC 1.3.99.7
   FAD + H+ + Glutaryl-CoA => Crotonoyl-CoA + CO2 + FADH2  (cytosol)
   Genes: WP_026333885.1

14. Lysine racemase, EC 5.1.1.9
   L-Lysine <=> D-Lysine  (cytosol)

15. 2 Oxoadipatelipoamde 2 oxidoreductase decarboxylating and acceptor succinylating, EC 1.2.4.2
   H+ + 2 Oxoadipate + Lipoamide => CO2 + S-Glutaryldihydrolipoamide  (cytosol)
   Genes: WP_019596685.1

16. Glutaryl CoAdihydrolipoamide S succinyltransferase, EC 2.3.1.61
   CoA + S-Glutaryldihydrolipoamide => Dihydrolipoamide + Glutaryl-CoA  (cytosol)
   Genes: WP_019596684.1

Subsystem: Lysine metabolism